Isoleucine, leucine, valine biosynthesis in Candidatus Symbiobacter mobilis CR

Genome GCF_000477435.1 (Betaproteobacteria); 11 of 11 orthologous groups present.

- IlvA, Threonine deaminase (COG1171; EC 4.3.1.19): CENROD_RS07830 (WP_022774029.1, 521 aa)
- IlvB, Acetolactate synthase large subunit (COG0028; EC 2.2.1.6): CENROD_RS00480 (WP_022771081.1, 613 aa), CENROD_RS06320 (WP_022772870.1, 585 aa)
- IlvH, Acetolactate synthase small subunit (COG0440; EC 2.2.1.6): CENROD_RS00475 (WP_022771080.1, 163 aa)
- IlvC, Ketol-acid reductoisomerase (COG0059; EC 1.1.1.86): CENROD_RS00470 (WP_022771079.1, 338 aa)
- IlvD, Dihydroxyacid dehydratase (COG0129; EC 4.2.1.9): CENROD_RS07355 (WP_022773661.1, 570 aa)
- LeuA, Isopropylmalate synthase (COG0119; EC 2.3.3.13): CENROD_RS03505 (WP_022771718.1, 531 aa)
- LeuC, 3-isopropylmalate dehydratase large subunit (COG0065; EC 4.2.1.33): CENROD_RS11085 (WP_022776406.1, 475 aa)
- LeuD, 3-isopropylmalate dehydratase small subunit (COG0066; EC 4.2.1.33): CENROD_RS11080 (WP_022776402.1, 222 aa)
- IlvE, Branched-chain amino acid aminotransferase (COG0115; EC 2.6.1.42): CENROD_RS01885 (WP_022771373.1, 314 aa)
- AspB, Alanine aminotransferase (COG0436; EC 2.6.1.2): CENROD_RS02455 (WP_022771497.1, 410 aa), CENROD_RS03040 (WP_041193922.1, 408 aa)
- TyrB, Aromatic amino acid transferase (COG1448; EC 2.6.1.57): CENROD_RS09240 (WP_022775051.1, 396 aa)
